Organism: Cryobacterium suzukii. Proteins placed by automatic annotation (unreviewed entries).

Sub-pathway: UMP from uracil
Step 1 of 1: uracil phosphoribosyltransferase (EC 2.4.2.9). Genes: upp (E3T39_06855, A0A4R9AGZ4)
  UMP + diphosphate = 5-phospho-alpha-D-ribose 1-diphosphate + uracil [RHEA:13017]

Pathway: UMP biosynthesis via salvage pathway (pyrimidine metabolism) in Cryobacterium suzukii.
